Organism: Polymorphum gilvum SL003B-26A1. Proteins placed by automatic annotation (unreviewed entries).

Sub-pathway: dinitrogen from nitrate
Step 4 of 4: nitrous-oxide reductase (EC 1.7.2.4). Genes: nosZ (SL003B_0564, F2J4Q5)
  N2 + 2 Fe(III)-[cytochrome c] + H2O = nitrous oxide + 2 Fe(II)-[cytochrome c] + 2 H(+) [RHEA:43108]

Pathway: nitrate reduction (denitrification) (nitrogen metabolism) in Polymorphum gilvum SL003B-26A1.
